Terpenoid backbone biosynthesis - Nitrosopumilus adriaticus
KEGG pathway nin00900
Organism: Nitrosopumilus adriaticus (Prokaryotes > Archaea > Nitrososphaerota > Nitrosopumilus)
Projected from a reference pathway through KEGG orthologs, so not all of it need apply to this organism.
Class: Metabolism > Metabolism of terpenoids and polyketides

Terpenoids, also known as isoprenoids, are a large class of natural products consisting of isoprene (C5) units. There are two biosynthetic pathways, the mevalonate pathway and the non-mevalonate pathway or the MEP/DOXP pathway, for the terpenoid building blocks: isopentenyl diphosphate (IPP) and dimethylallyl diphosphate (DMAPP). The action of prenyltransferases then generates higher-order building blocks: geranyl diphosphate (GPP), farsenyl diphosphate (FPP), and geranylgeranyl diphosphate (GGPP), which are the precursors of monoterpenoids (C10), sesquiterpenoids (C15), and diterpenoids (C20), respectively. Condensation of these building blocks gives rise to the precursors of sterols (C30) and carotenoids (C40). The MEP/DOXP pathway is absent in higher animals and fungi, but in green plants the MEP/DOXP and mevalonate pathways co-exist in separate cellular compartments. The MEP/DOXP pathway, operating in the plastids, is responsible for the formation of essential oil monoterpenes and linalyl acetate, some sesquiterpenes, diterpenes, and carotenoids and phytol. The mevalonate pathway, operating in the cytosol, gives rise to triterpenes, sterols, and most sesquiterpenes.

C5 isoprenoid biosynthesis, mevalonate pathway, archaea (module M00849, complete in this genome):
1. Acetyl-CoA <=> Acetoacetyl-CoA. 2 Acetyl-CoA <=> CoA + Acetoacetyl-CoA (R00238, EC 2.3.1.9). Catalysed by acetyl-CoA C-acetyltransferase: NADRNF5_0249, NADRNF5_1222.
2. Acetoacetyl-CoA + Acetyl-CoA => (S)-3-Hydroxy-3-methylglutaryl-CoA. (S)-3-Hydroxy-3-methylglutaryl-CoA + CoA <=> Acetyl-CoA + H2O + Acetoacetyl-CoA (R01978, EC 2.3.3.10). Catalysed by hydroxymethylglutaryl-CoA synthase: NADRNF5_1243.
3. (S)-3-Hydroxy-3-methylglutaryl-CoA <=> (R)-Mevalonate. (R)-Mevalonate + CoA + 2 NAD+ <=> (S)-3-Hydroxy-3-methylglutaryl-CoA + 2 NADH + 2 H+ (R02081, EC 1.1.1.88). Catalysed by hydroxymethylglutaryl-CoA reductase: hmgA (NADRNF5_0331).
4. (R)-Mevalonate => (R)-5-Phosphomevalonate. ATP + (R)-Mevalonate <=> ADP + (R)-5-Phosphomevalonate (R02245, EC 2.7.1.36). Catalysed by mevalonate kinase: mvk (NADRNF5_1937).
5. (R)-5-Phosphomevalonate => trans-Anhydromevalonate 5-phosphate. (R)-5-Phosphomevalonate <=> trans-Anhydromevalonate 5-phosphate + H2O (R12894, EC 4.2.1.182). Catalysed by phosphomecalonate degydratase small subunit: NADRNF5_0013; phosphomecalonate degydratase large subunit: NADRNF5_0014.
6. trans-Anhydromevalonate 5-phosphate => Isopentenyl phosphate. trans-Anhydromevalonate 5-phosphate <=> Isopentenyl phosphate + CO2 (R12895, EC 4.1.1.126). Catalysed by flavin prenyltransferase: NADRNF5_1306; anhydromevalonate phosphate decarboxylase: ubiD (NADRNF5_0289).
7. From the product of step 3: (R)-Mevalonate => (R)-Mevalonate 3-phosphate. Reaction R10779. No gene is listed for this step.
8. (R)-Mevalonate 3-phosphate => (R)-Mevalonate 3,5-bisphosphate. Reaction R10780. No gene is listed for this step.
9. (R)-Mevalonate 3,5-bisphosphate => Isopentenyl phosphate. Reaction R10781. No gene is listed for this step.
10. Isopentenyl phosphate => Isopentenyl diphosphate. ATP + Isopentenyl phosphate <=> ADP + Isopentenyl diphosphate (R10093, EC 2.7.4.26). Catalysed by isopentenyl phosphate kinase: NADRNF5_1938.
11. Isopentenyl diphosphate <=> Dimethylallyl diphosphate (R01123, EC 5.3.3.2). Catalysed by isopentenyl-diphosphate Delta-isomerase: NADRNF5_1939.

C10-C20 isoprenoid biosynthesis, bacteria (module M00364, complete in this genome):
1. Dimethylallyl diphosphate + Isopentenyl diphosphate => Geranyl diphosphate. Dimethylallyl diphosphate + Isopentenyl diphosphate <=> Diphosphate + Geranyl diphosphate (R01658, EC 2.5.1.1). Catalysed by geranylgeranyl diphosphate synthase, type I: gds (NADRNF5_1940).
2. Geranyl diphosphate + Isopentenyl diphosphate => trans,trans-Farnesyl diphosphate. Geranyl diphosphate + Isopentenyl diphosphate <=> Diphosphate + trans,trans-Farnesyl diphosphate (R02003, EC 2.5.1.10). Catalysed by geranylgeranyl diphosphate synthase, type I: gds.
3. trans,trans-Farnesyl diphosphate + Isopentenyl diphosphate => Geranylgeranyl diphosphate. trans,trans-Farnesyl diphosphate + Isopentenyl diphosphate <=> Diphosphate + Geranylgeranyl diphosphate (R02061, EC 2.5.1.29). Catalysed by geranylgeranyl diphosphate synthase, type I: gds.

Further reactions:
trans,trans-Farnesyl diphosphate => all-trans-Octaprenyl diphosphate. trans,trans-Farnesyl diphosphate + 5 Isopentenyl diphosphate <=> all-trans-Octaprenyl diphosphate + 5 Diphosphate (R09248, EC 2.5.1.90). Catalysed by octaprenyl-diphosphate synthase: NADRNF5_1964.
Geranylgeranyl diphosphate => tritrans,heptacis-Undecaprenyl diphosphate. Geranylgeranyl diphosphate + 7 Isopentenyl diphosphate <=> 7 Diphosphate + tritrans,heptacis-Undecaprenyl diphosphate (R09730, EC 2.5.1.89). Catalysed by tritrans,polycis-undecaprenyl-diphosphate synthase [geranylgeranyl-diphosphate specific]: uppS (NADRNF5_0463).

Modules complete in this genome:
C10-C20 isoprenoid biosynthesis, bacteria (M00364)
C10-C20 isoprenoid biosynthesis, archaea (M00365)
C5 isoprenoid biosynthesis, mevalonate pathway, archaea (M00849)
